L-tryptophan biosynthesis in Altererythrobacter lutimaris

Class: Amino-acid biosynthesis. Proteins placed by automatic annotation (unreviewed entries).

Sub-pathway: L-tryptophan from chorismate
Step 1 of 5: anthranilate synthase (EC 4.1.3.27). Genes: trpE (HUO12_03605, A0A850H866)
  chorismate + L-glutamine = anthranilate + pyruvate + L-glutamate + H(+) [RHEA:21732]
Step 2 of 5: anthranilate phosphoribosyltransferase (EC 2.4.2.18). Genes: trpD (HUO12_03590, A0A850HAQ3)
  N-(5-phospho-beta-D-ribosyl)anthranilate + diphosphate = 5-phospho-alpha-D-ribose 1-diphosphate + anthranilate [RHEA:11768]
Step 3 of 5: phosphoribosylanthranilate isomerase (EC 5.3.1.24). Genes: trpF (HUO12_02630, A0A850HA60)
  N-(5-phospho-beta-D-ribosyl)anthranilate = 1-(2-carboxyphenylamino)-1-deoxy-D-ribulose 5-phosphate [RHEA:21540]
Step 4 of 5: indole-3-glycerol-phosphate synthase (EC 4.1.1.48). Genes: trpC (HUO12_03585, A0A850H9R8)
  1-(2-carboxyphenylamino)-1-deoxy-D-ribulose 5-phosphate + H(+) = (1S,2R)-1-C-(indol-3-yl)glycerol 3-phosphate + CO2 + H2O [RHEA:23476]
Step 5 of 5: tryptophan synthase (EC 4.2.1.20). Genes: trpB (HUO12_02625, A0A850H976), trpA (HUO12_02610, A0A850HGF0)
  (1S,2R)-1-C-(indol-3-yl)glycerol 3-phosphate + L-serine = D-glyceraldehyde 3-phosphate + L-tryptophan + H2O [RHEA:10532]
